Protein modification > targeting peptide maturation > mitochondrion > MPP mitochondrial signal peptidase heterodimer > subunit beta
Aegilops tauschii, MapMan bin assignment (PLAZA 5.0)

Identifier: 18.11.2.2.2
Parent bin: Protein modification > targeting peptide maturation > mitochondrion > MPP mitochondrial signal peptidase heterodimer

Genes assigned to this bin (2):
- AET4Gv20616500
- AET3Gv20611600
